One subsystem of EMBL GEMs Thermoanaerobacter cellulolyticus NA10, a genome-scale metabolic model of Thermoanaerobacter cellulolyticus NA10: 8 reactions and 6 genes.
The model file names no subsystems; reactions are grouped by the subsystem or pathway that their identifiers have in BiGG, VMH, KEGG or MetaCyc, so a group may be only a fragment of its pathway.

- Acetyl-CoA + H2O + Pyruvate → CoA + H+ + Citramalate in the cytosol. Citramalate synthase, encoded by WP_045166260.1.
- Citramalate ⇌ H2O + Citraconate in the cytosol. Citramalate dehydratase, no gene assigned.
- H2O + Citraconate ⇌ D-erythro-3-Methylmalate in the cytosol. 3-methylmalate hydratase (EC 4.2.1.35), no gene assigned.
- NAD+ + D-erythro-3-Methylmalate → H+ + NADH + 2-methyl-3-oxosuccinate in the cytosol. 3-methylmalate dehydrogenase (EC 1.1.1), encoded by WP_045165230.1.
- H+ + 2-methyl-3-oxosuccinate → 2-Oxobutanoate + CO2 in the cytosol. 2-methyl-3-oxosuccinate decarboxylation (EC 4.1.1.3), spontaneous (no gene).
- ATP + CoA + 4-Hydroxyphenylacetate → AMP + Diphosphate + 4 Hydroxyphenylacetyl CoA C29H42N7O18P3S in the cytosol. Phenylacetate-CoA ligase (hydroxyphenylacetate) (EC 6.2.1.-), encoded by WP_045165189.1.
- Glyceraldehyde 3-phosphate + L-Glutamine + Alpha-D-Ribose 5-phosphate → L-Glutamate + H+ + 3 H2O + Phosphate + Pyridoxal 5'-phosphate in the cytosol. Pyridoxal-5-phosphate synthase, encoded by WP_045165134.1 and WP_045165135.1.
- N2-Acetyl-L-ornithine + L-Glutamate ⇌ N-Acetyl-L-glutamate + Ornithine in the cytosol. Ornithine transacetylase (EC 2.3.1.35), encoded by WP_045165137.1.

Subsystem: Amino Acid Metabolism